SapurV1A.0004s0390 targets (part 2 of 2)
Salix purpurea, PlantRegMap

Method: promoter motif matches that lie in conserved elements or pass the FunTFBS conservation filter

Targets with a motif in a conserved element, continued:
SapurV1A.0174s0290, SapurV1A.2122s0030, SapurV1A.0081s0720, SapurV1A.0001s0110, SapurV1A.0080s0090, SapurV1A.0186s0440, SapurV1A.0197s0090, SapurV1A.0022s0560, SapurV1A.0542s0130, SapurV1A.0044s0190, SapurV1A.0118s0550, SapurV1A.0171s0320, SapurV1A.0009s1190, SapurV1A.0984s0130, SapurV1A.0724s0060, SapurV1A.0299s0340, SapurV1A.0083s0520, SapurV1A.0581s0100, SapurV1A.0027s0350, SapurV1A.0953s0010, SapurV1A.1305s0070, SapurV1A.0023s0750, SapurV1A.0137s0080, SapurV1A.1557s0030, SapurV1A.0832s0160,
SapurV1A.0083s0020, SapurV1A.0299s0230, SapurV1A.0756s0070, SapurV1A.0614s0200, SapurV1A.3755s0010, SapurV1A.0203s0130, SapurV1A.1344s0010, SapurV1A.0201s0060, SapurV1A.4190s0010, SapurV1A.0129s0020, SapurV1A.0189s0220, SapurV1A.0047s0520, SapurV1A.0021s0310, SapurV1A.0921s0100, SapurV1A.0764s0020, SapurV1A.3778s0010, SapurV1A.0893s0070, SapurV1A.2933s0010, SapurV1A.0110s0330, SapurV1A.0369s0070, SapurV1A.0001s2090, SapurV1A.0404s0040, SapurV1A.0655s0090, SapurV1A.0442s0060, SapurV1A.0389s0170,
SapurV1A.0542s0160, SapurV1A.0623s0060, SapurV1A.0652s0050, SapurV1A.1083s0140, SapurV1A.0131s0090, SapurV1A.0102s0100, SapurV1A.0166s0480, SapurV1A.0580s0050, SapurV1A.0239s0370, SapurV1A.2719s0010, SapurV1A.0332s0300, SapurV1A.0173s0350, SapurV1A.0029s0330, SapurV1A.0091s0180, SapurV1A.0232s0170, SapurV1A.0064s0300, SapurV1A.0088s0640, SapurV1A.2326s0020, SapurV1A.0264s0390, SapurV1A.0203s0190, SapurV1A.0452s0200, SapurV1A.0727s0010, SapurV1A.0925s0070, SapurV1A.1069s0100, SapurV1A.0002s0700,
SapurV1A.0214s0010, SapurV1A.0368s0130, SapurV1A.0456s0240, SapurV1A.0196s0340, SapurV1A.0612s0030, SapurV1A.0129s0300, SapurV1A.0067s0420, SapurV1A.0005s0920, SapurV1A.0651s0010, SapurV1A.0517s0010, SapurV1A.0597s0020, SapurV1A.0118s0410, SapurV1A.0948s0140, SapurV1A.0816s0020, SapurV1A.0456s0290, SapurV1A.0112s0130, SapurV1A.0058s0680, SapurV1A.0095s0150, SapurV1A.0104s0140, SapurV1A.0170s0150, SapurV1A.0158s0390, SapurV1A.0231s0200, SapurV1A.0344s0010, SapurV1A.1319s0050, SapurV1A.0199s0200,
SapurV1A.0673s0080, SapurV1A.1190s0080, SapurV1A.0295s0170, SapurV1A.0002s0890, SapurV1A.0393s0060, SapurV1A.0255s0070, SapurV1A.0110s0440, SapurV1A.0372s0200, SapurV1A.0379s0340, SapurV1A.0267s0210, SapurV1A.0043s0620, SapurV1A.0270s0120, SapurV1A.1638s0090, SapurV1A.1185s0120, SapurV1A.0098s0230, SapurV1A.0458s0050, SapurV1A.0344s0300, SapurV1A.0014s1000, SapurV1A.0037s0050, SapurV1A.0065s0720, SapurV1A.0239s0400, SapurV1A.0256s0190, SapurV1A.0042s0260, SapurV1A.0622s0170, SapurV1A.0973s0090,
SapurV1A.4136s0010, SapurV1A.0300s0020, SapurV1A.0013s0770, SapurV1A.0096s0230, SapurV1A.0657s0080, SapurV1A.1179s0020, SapurV1A.0254s0080, SapurV1A.3014s0020, SapurV1A.0207s0230, SapurV1A.0007s0120, SapurV1A.0060s0520, SapurV1A.0720s0110, SapurV1A.0354s0020, SapurV1A.2546s0020, SapurV1A.2286s0020, SapurV1A.0192s0150, SapurV1A.0327s0170, SapurV1A.0419s0260, SapurV1A.0351s0170, SapurV1A.0053s0380, SapurV1A.2311s0030, SapurV1A.0219s0450, SapurV1A.2778s0040, SapurV1A.0670s0170, SapurV1A.0064s0290,
SapurV1A.2762s0020, SapurV1A.0134s0230, SapurV1A.0236s0120, SapurV1A.0573s0240, SapurV1A.0350s0280, SapurV1A.1487s0010, SapurV1A.1835s0060, SapurV1A.0091s0090, SapurV1A.0258s0030, SapurV1A.0382s0220, SapurV1A.0048s0720, SapurV1A.0089s0310, SapurV1A.1635s0040, SapurV1A.0125s0120, SapurV1A.0108s0010, SapurV1A.0017s0280, SapurV1A.0356s0190, SapurV1A.0278s0260, SapurV1A.0150s0330, SapurV1A.0091s0260, SapurV1A.0520s0090, SapurV1A.0396s0050, SapurV1A.0700s0020, SapurV1A.0009s1220, SapurV1A.0090s0790,
SapurV1A.1310s0080, SapurV1A.0330s0180, SapurV1A.2493s0020, SapurV1A.2583s0030, SapurV1A.0245s0130, SapurV1A.0216s0190, SapurV1A.0446s0220, SapurV1A.0516s0050, SapurV1A.0145s0440, SapurV1A.0006s0850, SapurV1A.0075s0080, SapurV1A.0080s0160, SapurV1A.0444s0130, SapurV1A.0918s0100, SapurV1A.0389s0060, SapurV1A.0109s0140, SapurV1A.0132s0160, SapurV1A.0139s0110, SapurV1A.0211s0110, SapurV1A.0606s0090, SapurV1A.2806s0020, SapurV1A.0245s0060, SapurV1A.0181s0250, SapurV1A.2248s0010, SapurV1A.0764s0060,
SapurV1A.0584s0100, SapurV1A.0055s0030, SapurV1A.0459s0250, SapurV1A.0588s0200, SapurV1A.0920s0060, SapurV1A.0577s0280, SapurV1A.1725s0030, SapurV1A.1504s0030, SapurV1A.0180s0250, SapurV1A.0072s0320, SapurV1A.0213s0100, SapurV1A.0379s0130, SapurV1A.0045s0080, SapurV1A.0118s0490, SapurV1A.0081s0240, SapurV1A.2778s0030, SapurV1A.0860s0120, SapurV1A.0020s0110, SapurV1A.0166s0530, SapurV1A.0283s0060, SapurV1A.1058s0080, SapurV1A.0124s0260, SapurV1A.0899s0030, SapurV1A.0264s0340, SapurV1A.0035s0310,
SapurV1A.0862s0060, SapurV1A.0608s0130, SapurV1A.0416s0120, SapurV1A.0020s0610, SapurV1A.0033s0670, SapurV1A.0535s0100, SapurV1A.0569s0030, SapurV1A.3869s0010, SapurV1A.0026s0220, SapurV1A.0386s0040, SapurV1A.0093s0410, SapurV1A.0118s0350, SapurV1A.0840s0030, SapurV1A.0096s0420, SapurV1A.0034s0500, SapurV1A.0191s0310, SapurV1A.0063s0030, SapurV1A.5857s0010, SapurV1A.0262s0290, SapurV1A.3199s0020, SapurV1A.0909s0150, SapurV1A.0019s1110, SapurV1A.0537s0180, SapurV1A.0089s0150, SapurV1A.0068s0770,
SapurV1A.0821s0150, SapurV1A.0179s0330, SapurV1A.0239s0160, SapurV1A.0214s0140, SapurV1A.0294s0310, SapurV1A.0131s0350, SapurV1A.0684s0130, SapurV1A.0274s0090, SapurV1A.1243s0050, SapurV1A.0809s0100, SapurV1A.1409s0020, SapurV1A.0912s0020, SapurV1A.1479s0030, SapurV1A.0019s1000, SapurV1A.1002s0050, SapurV1A.0033s0260, SapurV1A.0476s0130, SapurV1A.0043s0780, SapurV1A.0076s0160, SapurV1A.0008s0790, SapurV1A.0645s0050, SapurV1A.0739s0020, SapurV1A.1382s0030, SapurV1A.0045s0220, SapurV1A.0972s0030,
SapurV1A.0323s0140, SapurV1A.0607s0050, SapurV1A.0028s0230, SapurV1A.3851s0010, SapurV1A.1551s0010, SapurV1A.0213s0070, SapurV1A.0736s0180, SapurV1A.0736s0130, SapurV1A.0324s0040, SapurV1A.0655s0120, SapurV1A.0241s0100, SapurV1A.0991s0010, SapurV1A.0425s0170, SapurV1A.0005s0730, SapurV1A.0260s0010, SapurV1A.1044s0050, SapurV1A.0008s0690, SapurV1A.0238s0080, SapurV1A.0031s0020, SapurV1A.0225s0050, SapurV1A.0442s0030, SapurV1A.0319s0110, SapurV1A.0634s0160, SapurV1A.1573s0010, SapurV1A.0423s0240,
SapurV1A.0048s0270, SapurV1A.0689s0070, SapurV1A.0107s0190, SapurV1A.0094s0360, SapurV1A.0228s0110, SapurV1A.0361s0290, SapurV1A.0192s0330, SapurV1A.3294s0020, SapurV1A.0322s0130, SapurV1A.0001s0840, SapurV1A.0608s0080, SapurV1A.0195s0150, SapurV1A.1238s0090, SapurV1A.0215s0440, SapurV1A.1666s0050, SapurV1A.0030s0440, SapurV1A.0078s0400, SapurV1A.0372s0270, SapurV1A.0392s0120, SapurV1A.1801s0020, SapurV1A.0396s0140, SapurV1A.0255s0250, SapurV1A.0170s0140, SapurV1A.1445s0070, SapurV1A.0313s0010,
SapurV1A.1225s0050, SapurV1A.1651s0070, SapurV1A.0492s0010, SapurV1A.0248s0410, SapurV1A.2438s0010, SapurV1A.0111s0030, SapurV1A.0840s0060, SapurV1A.4118s0010, SapurV1A.1444s0040, SapurV1A.0329s0190, SapurV1A.0534s0100, SapurV1A.0588s0170, SapurV1A.0665s0060, SapurV1A.0033s0510, SapurV1A.0729s0100, SapurV1A.0245s0070, SapurV1A.1828s0020, SapurV1A.1081s0040, SapurV1A.0508s0160, SapurV1A.0004s0570, SapurV1A.0937s0120, SapurV1A.2412s0040, SapurV1A.1422s0080, SapurV1A.3561s0010, SapurV1A.0023s0380,
SapurV1A.0356s0020, SapurV1A.0525s0240, SapurV1A.0035s0560, SapurV1A.0023s0520, SapurV1A.0967s0040, SapurV1A.0472s0070, SapurV1A.4249s0010, SapurV1A.0966s0040, SapurV1A.1513s0030, SapurV1A.0068s0660, SapurV1A.0016s0990, SapurV1A.2563s0010, SapurV1A.0689s0050, SapurV1A.0002s0790, SapurV1A.0171s0270, SapurV1A.0791s0020, SapurV1A.0040s0260, SapurV1A.0061s0100, SapurV1A.3721s0010, SapurV1A.0114s0380, SapurV1A.0119s0370, SapurV1A.0709s0020, SapurV1A.0031s0290, SapurV1A.0388s0070, SapurV1A.0046s0090,
SapurV1A.0429s0320, SapurV1A.0326s0470, SapurV1A.2215s0020, SapurV1A.0266s0410, SapurV1A.0057s0470, SapurV1A.1169s0070, SapurV1A.0130s0200, SapurV1A.0204s0040, SapurV1A.0045s0240, SapurV1A.0322s0090, SapurV1A.2418s0020, SapurV1A.1776s0030, SapurV1A.1103s0010, SapurV1A.0081s0660, SapurV1A.0016s1170, SapurV1A.0516s0150, SapurV1A.1895s0010, SapurV1A.0054s0650, SapurV1A.0442s0050, SapurV1A.0117s0170, SapurV1A.3131s0030, SapurV1A.0042s0250, SapurV1A.1611s0020, SapurV1A.0892s0060, SapurV1A.0029s0510,
SapurV1A.2317s0030, SapurV1A.0591s0100, SapurV1A.0729s0030, SapurV1A.2925s0010, SapurV1A.1870s0020, SapurV1A.0325s0200, SapurV1A.0548s0180, SapurV1A.0014s0820, SapurV1A.0307s0220, SapurV1A.0465s0180, SapurV1A.3527s0010, SapurV1A.0095s0120, SapurV1A.0697s0130, SapurV1A.0202s0060, SapurV1A.2585s0010, SapurV1A.3397s0020, SapurV1A.0111s0420, SapurV1A.2128s0030, SapurV1A.0489s0090, SapurV1A.1461s0080, SapurV1A.1243s0080, SapurV1A.1520s0010, SapurV1A.0386s0020, SapurV1A.0752s0120, SapurV1A.0230s0250,
SapurV1A.0133s0170, SapurV1A.0486s0080, SapurV1A.0238s0150, SapurV1A.0135s0330, SapurV1A.0828s0060, SapurV1A.0489s0220, SapurV1A.0629s0060, SapurV1A.0107s0270, SapurV1A.0492s0150, SapurV1A.0364s0260, SapurV1A.1335s0050, SapurV1A.1761s0040, SapurV1A.1211s0020, SapurV1A.0534s0210, SapurV1A.0825s0140, SapurV1A.1289s0070, SapurV1A.0832s0120, SapurV1A.0621s0020, SapurV1A.1804s0030, SapurV1A.2771s0040, SapurV1A.0172s0120, SapurV1A.0009s0540, SapurV1A.0015s0840, SapurV1A.0013s1000, SapurV1A.0333s0010,
SapurV1A.0041s0220, SapurV1A.0401s0150, SapurV1A.2334s0030, SapurV1A.0318s0110, SapurV1A.0970s0180, SapurV1A.0152s0510, SapurV1A.0008s0570, SapurV1A.0089s0320, SapurV1A.0009s0520, SapurV1A.0006s0400, SapurV1A.0128s0180, SapurV1A.0020s0400, SapurV1A.0175s0060, SapurV1A.0029s0440, SapurV1A.0971s0170, SapurV1A.0356s0210, SapurV1A.2292s0070, SapurV1A.0516s0060, SapurV1A.0711s0050, SapurV1A.1599s0040, SapurV1A.0197s0070, SapurV1A.0009s0430, SapurV1A.1546s0020, SapurV1A.0166s0120, SapurV1A.1020s0030,
SapurV1A.0095s0630, SapurV1A.0111s0120, SapurV1A.0389s0140, SapurV1A.0201s0070, SapurV1A.0668s0220, SapurV1A.0081s0640, SapurV1A.0228s0140, SapurV1A.0093s0230, SapurV1A.0071s0100, SapurV1A.1895s0020, SapurV1A.0122s0040, SapurV1A.0004s0120, SapurV1A.0067s0610, SapurV1A.0418s0330, SapurV1A.0258s0240, SapurV1A.0134s0210, SapurV1A.0368s0330, SapurV1A.1328s0080, SapurV1A.0025s0480, SapurV1A.0560s0090, SapurV1A.0973s0060, SapurV1A.0918s0160, SapurV1A.1039s0020, SapurV1A.1923s0040, SapurV1A.1772s0040,
SapurV1A.0482s0010, SapurV1A.0720s0080, SapurV1A.0153s0040, SapurV1A.1022s0050, SapurV1A.0446s0090, SapurV1A.0341s0020, SapurV1A.3521s0030, SapurV1A.0054s0220, SapurV1A.0004s0560, SapurV1A.3758s0020, SapurV1A.0033s0300, SapurV1A.0093s0260, SapurV1A.0018s0010, SapurV1A.0106s0400, SapurV1A.2621s0030, SapurV1A.0323s0160, SapurV1A.0625s0120, SapurV1A.1458s0070, SapurV1A.0910s0120, SapurV1A.0382s0270, SapurV1A.0811s0020, SapurV1A.0091s0190, SapurV1A.1105s0130, SapurV1A.0196s0080, SapurV1A.0477s0030,
SapurV1A.3722s0010, SapurV1A.0066s0290, SapurV1A.0362s0390, SapurV1A.0213s0440, SapurV1A.1088s0050, SapurV1A.0201s0240, SapurV1A.0053s0750, SapurV1A.0041s0010, SapurV1A.0817s0100, SapurV1A.1499s0060, SapurV1A.0504s0100, SapurV1A.0207s0270, SapurV1A.0010s1050, SapurV1A.0187s0300, SapurV1A.3815s0010, SapurV1A.0113s0240, SapurV1A.1041s0060, SapurV1A.0099s0230, SapurV1A.0705s0070, SapurV1A.0078s0080, SapurV1A.0013s0290, SapurV1A.1463s0030, SapurV1A.0456s0270, SapurV1A.0073s0440, SapurV1A.0073s0080,
SapurV1A.0493s0120, SapurV1A.0043s0140, SapurV1A.0083s0190, SapurV1A.0808s0220, SapurV1A.0001s2330, SapurV1A.0285s0240, SapurV1A.2155s0020, SapurV1A.0218s0310, SapurV1A.0139s0270, SapurV1A.0604s0180, SapurV1A.0805s0160, SapurV1A.0224s0170, SapurV1A.0104s0310, SapurV1A.0163s0200, SapurV1A.0818s0100, SapurV1A.0393s0030, SapurV1A.1694s0060, SapurV1A.2187s0020, SapurV1A.0032s0630, SapurV1A.0571s0200, SapurV1A.0044s0260, SapurV1A.0760s0080, SapurV1A.1149s0030, SapurV1A.0179s0140, SapurV1A.1190s0060,
SapurV1A.0083s0280, SapurV1A.1414s0070, SapurV1A.0333s0170, SapurV1A.0044s0160, SapurV1A.0006s0950, SapurV1A.3079s0010, SapurV1A.1234s0010, SapurV1A.0324s0030, SapurV1A.0566s0130, SapurV1A.0554s0230, SapurV1A.0766s0200, SapurV1A.0505s0030, SapurV1A.0432s0140, SapurV1A.3666s0010, SapurV1A.0717s0110, SapurV1A.1836s0040, SapurV1A.1009s0060, SapurV1A.0474s0260, SapurV1A.0169s0190, SapurV1A.0212s0060, SapurV1A.0791s0120, SapurV1A.0021s0280, SapurV1A.1213s0050, SapurV1A.3099s0010, SapurV1A.0662s0050,
SapurV1A.0660s0070, SapurV1A.0013s0470, SapurV1A.0180s0360, SapurV1A.0092s0070, SapurV1A.1301s0140, SapurV1A.0091s0230, SapurV1A.0700s0050, SapurV1A.0554s0040, SapurV1A.0430s0200, SapurV1A.0058s0580, SapurV1A.0060s0140, SapurV1A.1582s0030, SapurV1A.0271s0260, SapurV1A.0004s0470, SapurV1A.0506s0180, SapurV1A.0850s0030, SapurV1A.1759s0030, SapurV1A.0995s0050, SapurV1A.0294s0300, SapurV1A.0214s0450, SapurV1A.0316s0200, SapurV1A.1243s0090, SapurV1A.0449s0050, SapurV1A.0352s0030, SapurV1A.0524s0150,
SapurV1A.0204s0140, SapurV1A.3827s0020, SapurV1A.2742s0030, SapurV1A.0910s0110, SapurV1A.0024s0580, SapurV1A.0476s0080, SapurV1A.0287s0280, SapurV1A.0368s0080, SapurV1A.0643s0100, SapurV1A.0448s0100, SapurV1A.1820s0050, SapurV1A.0755s0120, SapurV1A.0870s0140, SapurV1A.0053s0670, SapurV1A.1819s0040, SapurV1A.1078s0200, SapurV1A.0190s0270, SapurV1A.0036s1250, SapurV1A.0150s0050, SapurV1A.0113s0310, SapurV1A.0627s0050, SapurV1A.0305s0020, SapurV1A.0150s0060, SapurV1A.1061s0030, SapurV1A.1329s0030,
SapurV1A.0389s0020, SapurV1A.0012s0760, SapurV1A.0131s0380, SapurV1A.0790s0200, SapurV1A.0010s0030, SapurV1A.3069s0030, SapurV1A.0508s0070, SapurV1A.0135s0590, SapurV1A.1321s0020, SapurV1A.0431s0170, SapurV1A.0158s0320, SapurV1A.1564s0060, SapurV1A.0760s0050, SapurV1A.0039s0550, SapurV1A.3294s0010, SapurV1A.3775s0010, SapurV1A.0061s0280, SapurV1A.0271s0020, SapurV1A.1601s0030, SapurV1A.0370s0070, SapurV1A.1339s0080, SapurV1A.1002s0080, SapurV1A.0047s0280, SapurV1A.0787s0020, SapurV1A.0360s0070,
SapurV1A.1784s0050, SapurV1A.0069s0240, SapurV1A.0200s0190, SapurV1A.0006s1490, SapurV1A.0035s0440, SapurV1A.0019s0050, SapurV1A.0413s0120, SapurV1A.0079s0530, SapurV1A.0532s0220, SapurV1A.3517s0020, SapurV1A.0959s0020, SapurV1A.1005s0020, SapurV1A.1313s0020, SapurV1A.0508s0260, SapurV1A.0277s0050, SapurV1A.0499s0040, SapurV1A.0018s0650, SapurV1A.0045s0050, SapurV1A.2654s0010, SapurV1A.0160s0060, SapurV1A.0102s0410, SapurV1A.1336s0010, SapurV1A.0329s0150, SapurV1A.0487s0240, SapurV1A.2246s0010,
SapurV1A.2259s0030, SapurV1A.1675s0020, SapurV1A.1967s0010, SapurV1A.0205s0350, SapurV1A.0213s0370, SapurV1A.1856s0050, SapurV1A.0380s0110, SapurV1A.0033s0660, SapurV1A.1837s0050, SapurV1A.0064s0330, SapurV1A.1209s0090, SapurV1A.0391s0180, SapurV1A.0766s0150, SapurV1A.0090s0690, SapurV1A.1290s0010, SapurV1A.3386s0040, SapurV1A.0894s0060, SapurV1A.0295s0190, SapurV1A.0004s0180, SapurV1A.0830s0010, SapurV1A.0028s0050, SapurV1A.0162s0040, SapurV1A.1193s0050, SapurV1A.1836s0050, SapurV1A.0254s0090,
SapurV1A.2256s0030, SapurV1A.0016s0800, SapurV1A.0316s0130, SapurV1A.0211s0180, SapurV1A.0002s1250, SapurV1A.0547s0020, SapurV1A.0281s0320, SapurV1A.0203s0250, SapurV1A.0090s0490, SapurV1A.0068s0060, SapurV1A.0862s0230, SapurV1A.0129s0280, SapurV1A.0001s0580, SapurV1A.2745s0010, SapurV1A.2175s0020, SapurV1A.1072s0010, SapurV1A.2765s0020, SapurV1A.0158s0310, SapurV1A.0378s0250, SapurV1A.2919s0010, SapurV1A.1141s0010, SapurV1A.0754s0040, SapurV1A.0348s0140, SapurV1A.0555s0070, SapurV1A.1325s0010,
SapurV1A.0838s0030, SapurV1A.0372s0230, SapurV1A.1688s0030, SapurV1A.0401s0030, SapurV1A.1732s0020, SapurV1A.0793s0010, SapurV1A.0013s0280, SapurV1A.1113s0020, SapurV1A.0580s0190, SapurV1A.0338s0340, SapurV1A.0188s0170, SapurV1A.0283s0090, SapurV1A.0068s0160, SapurV1A.0734s0030, SapurV1A.0136s0430, SapurV1A.0515s0060, SapurV1A.0259s0270, SapurV1A.0812s0120, SapurV1A.0364s0140, SapurV1A.0252s0250, SapurV1A.0089s0610, SapurV1A.0435s0180, SapurV1A.0807s0060, SapurV1A.1555s0010, SapurV1A.0295s0200,
SapurV1A.0080s0250, SapurV1A.0266s0450, SapurV1A.0217s0060, SapurV1A.0374s0230, SapurV1A.0205s0110, SapurV1A.1519s0060, SapurV1A.0001s1530, SapurV1A.0001s2490, SapurV1A.0001s0710, SapurV1A.3879s0010, SapurV1A.0289s0350, SapurV1A.1127s0020, SapurV1A.0642s0010, SapurV1A.0754s0060, SapurV1A.1634s0030, SapurV1A.0062s0320, SapurV1A.0766s0190, SapurV1A.0533s0320, SapurV1A.2788s0010, SapurV1A.0243s0100, SapurV1A.0338s0280, SapurV1A.0090s0100, SapurV1A.0045s0540, SapurV1A.0507s0150, SapurV1A.0523s0140,
SapurV1A.0211s0040, SapurV1A.0505s0150, SapurV1A.0192s0160, SapurV1A.0951s0070, SapurV1A.0222s0270, SapurV1A.3333s0010, SapurV1A.0086s0480, SapurV1A.0764s0150, SapurV1A.0325s0140, SapurV1A.0001s1170, SapurV1A.0729s0170, SapurV1A.0058s0420, SapurV1A.0246s0090, SapurV1A.1676s0020, SapurV1A.0413s0170, SapurV1A.0816s0150, SapurV1A.0233s0280, SapurV1A.1594s0030, SapurV1A.0873s0090, SapurV1A.0339s0150, SapurV1A.0059s0360, SapurV1A.0034s0190, SapurV1A.0088s0140, SapurV1A.0077s0420, SapurV1A.0123s0220,
SapurV1A.1365s0030, SapurV1A.1262s0020, SapurV1A.0439s0100, SapurV1A.0686s0130, SapurV1A.4646s0010, SapurV1A.0205s0200, SapurV1A.1134s0140, SapurV1A.2887s0030, SapurV1A.0080s0020, SapurV1A.0036s0320, SapurV1A.0332s0240, SapurV1A.0411s0230, SapurV1A.0657s0200, SapurV1A.0890s0130, SapurV1A.0090s0850, SapurV1A.1114s0090, SapurV1A.2242s0010, SapurV1A.0115s0140, SapurV1A.0391s0200, SapurV1A.0848s0060, SapurV1A.0045s0390, SapurV1A.2092s0020, SapurV1A.0396s0190, SapurV1A.2857s0010, SapurV1A.0999s0030,
SapurV1A.0857s0180, SapurV1A.0162s0340, SapurV1A.0332s0230, SapurV1A.0477s0200, SapurV1A.0128s0240, SapurV1A.0418s0080, SapurV1A.0216s0310, SapurV1A.0417s0310, SapurV1A.0059s0620, SapurV1A.0314s0270, SapurV1A.0597s0120, SapurV1A.0033s0330, SapurV1A.2418s0010, SapurV1A.0601s0190, SapurV1A.0260s0300, SapurV1A.0014s0350, SapurV1A.0279s0360, SapurV1A.0009s1180, SapurV1A.0097s0060, SapurV1A.0346s0150, SapurV1A.0260s0150, SapurV1A.0100s0240, SapurV1A.0149s0550, SapurV1A.0854s0100, SapurV1A.2057s0020,
SapurV1A.0045s0430, SapurV1A.1076s0040, SapurV1A.0932s0110, SapurV1A.0636s0090, SapurV1A.0914s0080, SapurV1A.1854s0030, SapurV1A.0179s0180, SapurV1A.0151s0360, SapurV1A.0040s0150, SapurV1A.0466s0110, SapurV1A.0571s0110, SapurV1A.0009s1060, SapurV1A.1271s0010, SapurV1A.0474s0090, SapurV1A.0152s0100, SapurV1A.0201s0080, SapurV1A.1095s0050, SapurV1A.0503s0050, SapurV1A.1275s0070, SapurV1A.0009s0380, SapurV1A.0493s0180, SapurV1A.0100s0380, SapurV1A.0458s0230, SapurV1A.0039s0250, SapurV1A.0376s0020,
SapurV1A.0002s1130, SapurV1A.2376s0030, SapurV1A.0163s0390, SapurV1A.0007s0060, SapurV1A.0151s0020, SapurV1A.0162s0160, SapurV1A.0310s0100, SapurV1A.0071s0580, SapurV1A.0001s1670, SapurV1A.1177s0060, SapurV1A.0338s0200, SapurV1A.1259s0010, SapurV1A.2672s0010, SapurV1A.1146s0020, SapurV1A.1240s0040, SapurV1A.2420s0010, SapurV1A.0766s0040, SapurV1A.0080s0040, SapurV1A.1662s0010, SapurV1A.0737s0030, SapurV1A.0265s0200, SapurV1A.0133s0040, SapurV1A.0169s0230, SapurV1A.1487s0030, SapurV1A.2268s0040,
SapurV1A.1056s0070, SapurV1A.3174s0020, SapurV1A.0052s0850, SapurV1A.0006s0890, SapurV1A.1536s0040, SapurV1A.1257s0010, SapurV1A.0003s0340, SapurV1A.2990s0010, SapurV1A.0089s0330, SapurV1A.0059s0510, SapurV1A.0507s0220, SapurV1A.0159s0340, SapurV1A.0345s0290, SapurV1A.0070s0170, SapurV1A.0052s0460, SapurV1A.1169s0010, SapurV1A.0200s0450, SapurV1A.0620s0050, SapurV1A.0139s0280, SapurV1A.0322s0240, SapurV1A.0230s0070, SapurV1A.0783s0010, SapurV1A.0182s0090, SapurV1A.3521s0020, SapurV1A.0730s0090,
SapurV1A.0203s0220, SapurV1A.0266s0400, SapurV1A.0617s0030, SapurV1A.0006s0040, SapurV1A.0054s0170, SapurV1A.0006s0250, SapurV1A.0331s0150, SapurV1A.1977s0010, SapurV1A.0204s0260, SapurV1A.0139s0520, SapurV1A.0001s2030, SapurV1A.3261s0020, SapurV1A.1934s0040, SapurV1A.0306s0050, SapurV1A.0418s0320, SapurV1A.0330s0100, SapurV1A.0289s0160, SapurV1A.0277s0170, SapurV1A.1081s0090, SapurV1A.0270s0050, SapurV1A.0162s0440, SapurV1A.0098s0450, SapurV1A.0465s0050, SapurV1A.0006s0920, SapurV1A.1488s0030,
SapurV1A.0263s0120, SapurV1A.0533s0230, SapurV1A.0107s0160, SapurV1A.1172s0070, SapurV1A.2124s0010, SapurV1A.0516s0080, SapurV1A.0635s0100, SapurV1A.0289s0070, SapurV1A.1605s0010, SapurV1A.1582s0020, SapurV1A.0061s0700, SapurV1A.2059s0010, SapurV1A.0219s0380, SapurV1A.0029s0570, SapurV1A.0389s0210, SapurV1A.0717s0120, SapurV1A.0266s0290, SapurV1A.0180s0370, SapurV1A.0131s0260, SapurV1A.0429s0140, SapurV1A.0188s0250, SapurV1A.0032s0490, SapurV1A.2618s0010, SapurV1A.0297s0110, SapurV1A.0183s0310,
SapurV1A.0103s0030, SapurV1A.0417s0300, SapurV1A.3070s0010, SapurV1A.0434s0080, SapurV1A.0231s0250, SapurV1A.0803s0010, SapurV1A.0176s0110, SapurV1A.3056s0010, SapurV1A.0958s0110, SapurV1A.0041s0130, SapurV1A.0214s0100, SapurV1A.0022s0220, SapurV1A.1241s0060, SapurV1A.0130s0480, SapurV1A.5044s0010, SapurV1A.0009s1100, SapurV1A.0012s0410, SapurV1A.0430s0170, SapurV1A.1216s0090, SapurV1A.0764s0140, SapurV1A.2069s0060, SapurV1A.0065s0360, SapurV1A.0117s0360, SapurV1A.1671s0060, SapurV1A.0269s0290,
SapurV1A.0013s0370, SapurV1A.1290s0170, SapurV1A.0656s0110, SapurV1A.3057s0010, SapurV1A.0076s0380, SapurV1A.1116s0100, SapurV1A.1012s0090, SapurV1A.0608s0240, SapurV1A.0634s0130, SapurV1A.0699s0230, SapurV1A.0125s0130, SapurV1A.0052s0440, SapurV1A.0090s0800, SapurV1A.0051s0450, SapurV1A.0721s0030, SapurV1A.1797s0050, SapurV1A.0198s0440, SapurV1A.0116s0250, SapurV1A.0262s0270, SapurV1A.0007s0950, SapurV1A.0678s0080, SapurV1A.0414s0030, SapurV1A.0009s0580, SapurV1A.2879s0020, SapurV1A.2732s0010,
SapurV1A.0171s0280, SapurV1A.0135s0340, SapurV1A.0010s1130, SapurV1A.0009s0370, SapurV1A.0066s0380, SapurV1A.0085s0580, SapurV1A.1331s0030, SapurV1A.1009s0020, SapurV1A.0869s0010, SapurV1A.0793s0060, SapurV1A.1128s0010, SapurV1A.2085s0030, SapurV1A.0970s0140, SapurV1A.0612s0150, SapurV1A.0105s0240, SapurV1A.0958s0190, SapurV1A.1012s0050, SapurV1A.0099s0070, SapurV1A.0826s0070, SapurV1A.1545s0070, SapurV1A.0040s0080, SapurV1A.1453s0010, SapurV1A.0539s0140, SapurV1A.1275s0060, SapurV1A.0757s0190,
SapurV1A.1026s0130, SapurV1A.0060s0430, SapurV1A.0765s0090, SapurV1A.1167s0020, SapurV1A.0630s0110, SapurV1A.0656s0100, SapurV1A.1368s0050, SapurV1A.0003s0160, SapurV1A.0229s0350, SapurV1A.1046s0030, SapurV1A.0140s0290, SapurV1A.0031s0110, SapurV1A.1483s0080, SapurV1A.0010s1190, SapurV1A.0442s0220, SapurV1A.0041s0800, SapurV1A.1466s0020, SapurV1A.1617s0050, SapurV1A.0402s0190, SapurV1A.0458s0260, SapurV1A.0007s1210, SapurV1A.0932s0170, SapurV1A.0699s0250, SapurV1A.0960s0010, SapurV1A.3011s0020
